ABC transporters - Gekko japonicus (Schlegel's Japanese gecko)
KEGG pathway gja02010
Organism: Gekko japonicus (Schlegel's Japanese gecko) (Eukaryotes > Animals > Reptiles > Squamata)
Derived from the reference map by orthology, which does not show that the pathway is active here.
Class: Environmental Information Processing > Membrane transport

[Genes]
  CFTR (107114507): cystic fibrosis transmembrane conductance regulator [K05031; EC 5.6.1.6]
  ABCC8 (107120528): ATP binding cassette subfamily C member 8 [K05032]
  107108408: ATP-binding cassette sub-family C member 9-like [K05033]
  ABCA1 (107113264): ATP binding cassette subfamily A member 1 [K05641]
  107121240: ATP-binding cassette sub-family A member 1-like [K05641]
  ABCA2 (107123268): ATP binding cassette subfamily A member 2 [K05642]
  ABCA3 (107117765): ATP binding cassette subfamily A member 3 [K05643]
  ABCA4 (107112227): ATP binding cassette subfamily A member 4 [K05644]
  ABCA12 (107121184): ATP binding cassette subfamily A member 12 [K05646]
  ABCA13 (107122678): ATP binding cassette subfamily A member 13 [K05647]
  ABCA5 (107124789): ATP binding cassette subfamily A member 5 [K05648]
  ABCB8 (107118609): ATP binding cassette subfamily B member 8 [K05655]
  ABCB9 (107115901): ATP binding cassette subfamily B member 9 [K05656]
  ABCB10 (107119016): ATP binding cassette subfamily B member 10 [K05657]
  107107578: multidrug resistance protein 1-like [K05658; EC 7.6.2.2]
  ABCB5 (107122985): ATP binding cassette subfamily B member 5 [K05660]
  ABCB6 (107122049): ATP binding cassette subfamily B member 6 (Langereis blood group) [K05661]
  ABCB7 (107106789): ATP binding cassette subfamily B member 7 [K05662]
  ABCB11 (107119686): ATP binding cassette subfamily B member 11 [K05664]
  ABCC1 (107109283): ATP binding cassette subfamily C member 1 [K05665; EC 7.6.2.3]
  ABCC2 (107121134): ATP binding cassette subfamily C member 2 [K05666]
  ABCC3 (107110019): ATP binding cassette subfamily C member 3 [K05667]
  ABCC5 (107106975): ATP binding cassette subfamily C member 5 [K05668]
  107109107: multidrug resistance-associated protein 6-like [K05669]
  107121367: multidrug resistance-associated protein 1-like [K05670]
  107117653: multidrug resistance-associated protein 9-like [K05672]
  107124686: multidrug resistance-associated protein 9-like [K05672]
  ABCC4 (107115423): ATP binding cassette subfamily C member 4 [K05673]
  ABCC10 (107119059): ATP binding cassette subfamily C member 10 [K05674]
  107108434: ATP-binding cassette sub-family D member 1-like [K05675; EC 7.6.2.4]
  107112555: ATP-binding cassette sub-family D member 2-like [K05676; EC 7.6.2.4]
  ABCD3 (107112226): ATP binding cassette subfamily D member 3 [K05677; EC 7.6.2.4]
  ABCD4 (107123181): ATP binding cassette subfamily D member 4 [K05678; EC 7.6.2.8]
  107107420: ATP-binding cassette sub-family G member 1 [K05679]
  ABCG4 (107114967): ATP binding cassette subfamily G member 4 [K05680]
  107110064: ATP-binding cassette sub-family G member 2-like [K05681]
  107110109: ATP-binding cassette sub-family G member 2-like [K05681]
  107114890: ATP-binding cassette sub-family G member 2-like [K05681]
  ABCG5 (107109509): ATP binding cassette subfamily G member 5 [K05683]
  ABCG8 (107109508): ATP binding cassette subfamily G member 8 [K05684]
